One subsystem of EMBL GEMs Streptococcus pantholopis TA 26, a genome-scale metabolic model of Streptococcus pantholopis TA 26: 54 reactions and 45 genes.
The model file names no subsystems; reactions are grouped by the subsystem or pathway that their identifiers have in BiGG, VMH, KEGG or MetaCyc, so a group may be only a fragment of its pathway.

- (S)-Propane-1,2-diol [extracellular space] <=> (S)-Propane-1,2-diol [cytosol]. S-Propane-1,2-diol facilitated transport, no gene assigned.
- H+ + L-Lactaldehyde + NADH <=> (S)-Propane-1,2-diol + NAD+ in the cytosol. Lacaldehyde reductase (S-propane-1,2-diol forming) (EC 1.1.1.77), encoded by WP_067060902.1.
- 5-Dehydro-D-gluconate + H+ + NADPH <=> D-Gluconate + NADP+ in the cytosol. 5-dehydro-D-gluconate reductase (EC 1.1.1.69), encoded by WP_067061998.1.
- Arbutin 6-phosphate + H2O => D-Glucose 6-phosphate + Hydroquinone in the cytosol. Arbutin 6-phosphate glucohydrolase (EC 3.2.1.86), encoded by WP_067061799.1.
- D-Glucose 1-phosphate <=> D-Glucose 6-phosphate in the cytosol. Phosphoglucomutase (EC 5.4.2.5), encoded by WP_067060925.1 or WP_067062626.1.
- D-Glyceraldehyde + H+ + NADH <=> Glycerol + NAD+ in the cytosol. Alcohol dehydrogenase (glycerol) (EC 1.1.1.72), encoded by WP_067064890.1.
- Glycerol + NAD+ => Dihydroxyacetone + H+ + NADH in the cytosol. Glycerol dehydrogenase (EC 1.1.1.6), encoded by WP_067060384.1.
- NAD+ + Butanol <=> Butanal + H+ + NADH in the cytosol. Alcohol dehydrogenase (butanol) (EC 1.1.1, 1.1.1.-), encoded by WP_067064032.1.
- N-Acetyl-D-mannosamine + ATP => N-Acetyl-D-mannosamine 6-phosphate + ADP + H+ in the cytosol. N-acetyl-D-mannosamine kinase (EC 2.7.1.60), encoded by WP_067060792.1.
- N-Acetyl-D-mannosamine 6-phosphate <=> N-Acetyl-D-glucosamine 6-phosphate in the cytosol. N-acetylmannosamine 6-phosphate epimerase (EC 5.1.3.9), no gene assigned.
- N-Acetyl-D-glucosamine 6-phosphate + H2O => Acetate + D-Glucosamine 6-phosphate in the cytosol. N-acetylglucosamine-6-phosphate deacetylase (EC 3.5.1.25), encoded by WP_067063482.1.
- D-Glucosamine 6-phosphate + H2O => D-Fructose 6-phosphate + Ammonium in the cytosol. Glucosamine-6-phosphate deaminase (EC 3.5.99.6), encoded by WP_067063108.1.
- D-Fructose 6-phosphate + H2O => D-Fructose + Phosphate in the cytosol. D-fructose 6-phosphate phosphatase, encoded by WP_067061233.1.
- ATP + D-Fructose => ADP + D-Fructose 6-phosphate + H+ in the cytosol. Hexokinase (D-fructose:ATP) (EC 2.7.1.4), encoded by WP_067060112.1.
- D-Mannitol 1-phosphate + NAD+ <=> D-Fructose 6-phosphate + H+ + NADH in the cytosol. Mannitol-1-phosphate 5-dehydrogenase (EC 1.1.1.17), encoded by WP_067062188.1.
- D-Mannose 6-phosphate <=> D-Fructose 6-phosphate in the cytosol. Mannose-6-phosphate isomerase (EC 5.3.1.8), encoded by WP_067060119.1.
- D Arabinose <=> D-Ribulose in the cytosol. L-fucose isomerase (EC 5.3.1.3), encoded by WP_067064544.1.
- L-ascorbate-6-phosphate + H2O => 3-keto-L-gulonate-6-phosphate + H+ in the cytosol. L-ascorbate 6-phosphate lactonase (EC 3.1.1.-), encoded by WP_067064097.1.
- 3-keto-L-gulonate-6-phosphate + H+ => CO2 + L-Xylulose 5-phosphate in the cytosol. 3-keto-L-gulonate 6-phosphate decarboxylase (EC 4.1.1.85), encoded by WP_067064121.1.
- L-Xylulose 5-phosphate => L-Ribulose 5-phosphate in the cytosol. L-xylulose 5-phosphate 3-epimerase (EC 5.1.3.22), encoded by WP_067064116.1 or WP_067064118.1.
- L-Ribulose 5-phosphate <=> D-Xylulose 5-phosphate in the cytosol. L-ribulose-phosphate 4-epimerase (EC 5.1.3.4), encoded by WP_067064116.1.
- H2O + 6pgg c => D-Glucose 6-phosphate + D-Glucose in the cytosol. 6-phospho-beta-glucosidase, encoded by WP_067061799.1.
- 2-Dehydro-3-deoxy-D-gluconate + ATP => 2-Dehydro-3-deoxy-D-gluconate 6-phosphate + ADP + H+ in the cytosol. 2-dehydro-3-deoxygluconokinase (EC 2.7.1.45), encoded by WP_067061992.1.
- Butanoyl-CoA + FAD + H2O + NAD+ => Acetoacetyl-CoA + FADH2 + H+ + NADH in the cytosol. Fatty acid oxidation (Butanoyl-CoA ), no gene assigned.
- H2O + Sucrose 6-phosphate => D-Fructose + D-Glucose 6-phosphate in the cytosol. Beta-fructofuranosidase (EC 3.2.1.26), encoded by WP_067060108.1.
- ATP + D-Fructose 1-phosphate => ADP + D-Fructose 1,6-bisphosphate + H+ in the cytosol. Fructose-1-phosphate kinase (EC 2.7.1.56), encoded by WP_067060001.1 or WP_067060548.1.
- Glycerol 3-phosphate + H2O => Glycerol + Phosphate in the cytosol. Glycerol-3-phosphatase (EC 3.1.3.21), encoded by WP_067061233.1.
- H2O + L-Lactaldehyde + NAD+ => 2 H+ + L-Lactate + NADH in the cytosol. Lactaldehyde dehydrogenase (EC 1.2.1.22), encoded by WP_067064032.1.
- 2-Oxobutanoate + CoA => Formate + Propanoyl-CoA in the cytosol. 2-Oxobutanoate formate lyase (EC 2.3.1.54), encoded by (WP_067060011.1 and WP_067064341.1) or (WP_067060376.1 and WP_067060380.1).
- Phosphate + Propanoyl-CoA => CoA + Propanoyl phosphate in the cytosol. Phosphate acetyltransferase (EC 2.3.1.8), encoded by WP_067061857.1 or WP_067063141.1.
- ADP + Propanoyl phosphate <=> ATP + Propionate (n-C3:0) in the cytosol. Propionate kinase (EC 2.7.2.15), encoded by WP_067064918.1.
- ATP + CoA + Propionate (n-C3:0) => ADP + Phosphate + Propanoyl-CoA in the cytosol. Acetate-CoA ligase (ADP-forming) (EC 6.2.1.13), no gene assigned.
- ATP + D-Tagatose 6-phosphate => ADP + H+ + D-Tagatose 1,6-biphosphate in the cytosol. Phosphofructokinase (EC 2.7.1.56), encoded by WP_067060285.1 or WP_067062215.1.
- D-Tagatose 1,6-biphosphate <=> Dihydroxyacetone phosphate + Glyceraldehyde 3-phosphate in the cytosol. Tagatose-bisphosphate aldolase (EC 4.1.2.40), encoded by WP_099092205.1.
- D-Mannose 1-phosphate <=> D-Mannose 6-phosphate in the cytosol. Phosphomannomutase (EC 5.4.2.8), encoded by WP_067061911.1.
- H2O + D-Mannose 6-phosphate => D-Mannose + Phosphate in the cytosol. Mannose 6-phosphate phosphatase, encoded by WP_067061233.1 or WP_067065170.1.
- ATP + D-Mannose => ADP + H+ + D-Mannose 6-phosphate in the cytosol. Hexokinase (D-mannose:ATP) (EC 2.7.1.7), no gene assigned.
- Alpha-D-Ribose 1-phosphate <=> Alpha-D-Ribose 5-phosphate in the cytosol. Phosphopentomutase (EC 5.4.2, 5.4.2.2, 5.4.2.7), encoded by WP_067062362.1.
- H2O + Alpha-D-Ribose 5-phosphate => Phosphate + D-Ribose in the cytosol. Ribose 5-phosphate phosphatase, encoded by WP_067061233.1.
- 2-Deoxy-D-ribose 1-phosphate <=> 2-Deoxy-D-ribose 5-phosphate in the cytosol. Phosphopentomutase 2 (deoxyribose) (EC 5.4.2.7), encoded by WP_067062362.1.
- 2-Deoxy-D-ribose 5-phosphate => Acetaldehyde + Glyceraldehyde 3-phosphate in the cytosol. Deoxyribose-phosphate aldolase (EC 4.1.2.4), encoded by WP_067065137.1.
- Acetaldehyde + H2O + NAD+ => Acetate + 2 H+ + NADH in the cytosol. Aldehyde dehydrogenase (acetaldehyde, NAD) (EC 1.2.1.5), encoded by WP_067062988.1.
- H2O + Sucrose => D-Fructose + D-Glucose in the cytosol. Sucrose hydrolyzing enzyme (EC 3.2.1.48), encoded by WP_067060108.1.
- H2O + Alpha,alpha'-Trehalose 6-phosphate => D-Glucose 6-phosphate + D-Glucose in the cytosol. Trehalose-6-phosphate hydrolase (EC 3.2.1.93), encoded by WP_067064413.1.
- UDPglucose <=> UDPgalactose in the cytosol. UDPglucose 4-epimerase (EC 5.1.3.2), encoded by WP_067060978.1 or WP_067061696.1.
- H2O + UDPglucose => D-Glucose 1-phosphate + 2 H+ + UMP in the periplasm. UDPglucose pyrophosphohydrolase (EC 3.6.1.9), encoded by WP_067062264.1.
- Maltose + Maltotriose => D-Glucose + Maltotetraose in the cytosol. Amylomaltase (maltotriose) (EC 2.4.1.25), encoded by WP_067061283.1.
- Maltose + Maltotetraose => D-Glucose + Maltopentaose in the cytosol. Amylomaltase (maltotetraose) (EC 2.4.1.25), encoded by WP_067061283.1.
- Maltose + Maltopentaose => D-Glucose + Maltohexaose in the cytosol. Amylomaltase (maltopentaose) (EC 2.4.1.25), encoded by WP_067061283.1.
- Maltose + Maltohexaose => D-Glucose + Maltoheptaose in the cytosol. Amylomaltase (maltohexaose) (EC 2.4.1.25), encoded by WP_067061283.1.
- Maltoheptaose + Phosphate <=> D-Glucose 1-phosphate + Maltohexaose in the cytosol. Maltodextrin phosphorylase (maltoheptaose) (EC 2.4.1.1), encoded by WP_067065088.1.
- Maltopentaose + Phosphate <=> D-Glucose 1-phosphate + Maltotetraose in the cytosol. Maltodextrin phosphorylase (maltopentaose) (EC 2.4.1.1), encoded by WP_067065088.1.
- Maltohexaose + Phosphate <=> D-Glucose 1-phosphate + Maltopentaose in the cytosol. Maltodextrin phosphorylase (maltohexaose) (EC 2.4.1.1), encoded by WP_067065088.1.
- H2O + Maltotetraose => D-Glucose + Maltotriose in the cytosol. Maltodextrin glucosidase (maltotetraose), no gene assigned.

Subsystem: Alternate Carbon Metabolism